Pentose phosphate pathway in Trametes pubescens

Class: Carbohydrate degradation. Proteins placed by automatic annotation (unreviewed entries).

Sub-pathway: D-ribose 5-phosphate from D-ribulose 5-phosphate (non-oxidative stage)
Step 1 of 1: ribose-5-phosphate isomerase (EC 5.3.1.6). Genes: TRAPUB_3179 (A0A1M2VEG1)
  aldehydo-D-ribose 5-phosphate = D-ribulose 5-phosphate [RHEA:14657]

Sub-pathway: D-glyceraldehyde 3-phosphate and beta-D-fructose 6-phosphate from D-ribose 5-phosphate and D-xylulose 5-phosphate (non-oxidative stage)
Step 2 of 3: transaldolase (EC 2.2.1.2). Genes: TRAPUB_861 (A0A1M2VKV2)
  D-sedoheptulose 7-phosphate + D-glyceraldehyde 3-phosphate = D-erythrose 4-phosphate + beta-D-fructose 6-phosphate [RHEA:17053]

Sub-pathway: D-ribulose 5-phosphate from D-glucose 6-phosphate (oxidative stage)
Step 1 of 3: glucose-6-phosphate dehydrogenase (NADP(+)) (EC 1.1.1.49); glucose-6-phosphate dehydrogenase [NAD(P)(+)] (EC 1.1.1.363). Genes: TRAPUB_5550 (A0A1M2V801)
  D-glucose 6-phosphate + NADP(+) = 6-phospho-D-glucono-1,5-lactone + NADPH + H(+) [RHEA:15841]
Step 2 of 3: 6-phosphogluconolactonase (EC 3.1.1.31). Genes: TRAPUB_10835 (A0A1M2VYA5)
  6-phospho-D-glucono-1,5-lactone + H2O = 6-phospho-D-gluconate + H(+) [RHEA:12556]
Step 3 of 3: phosphogluconate dehydrogenase (NADP(+)-dependent, decarboxylating) (EC 1.1.1.44). Genes: TRAPUB_10845 (A0A1M2VYB5)
  6-phospho-D-gluconate + NADP(+) = D-ribulose 5-phosphate + CO2 + NADPH [RHEA:10116]

Sub-pathway: D-xylulose 5-phosphate from D-ribulose 5-phosphate (non-oxidative stage)
Step 1 of 1: ribulose-phosphate 3-epimerase (EC 5.1.3.1). Genes: TRAPUB_13444 (A0A1M2VR98)
  D-ribulose 5-phosphate = D-xylulose 5-phosphate [RHEA:13677]

Not placed at a step:
Member. Genes: TRAPUB_7716 (A0A1M2V2J0)
  L-threonyl-[protein] + ATP = O-phospho-L-threonyl-[protein] + ADP + H(+) [RHEA:46608]
